Organism: Muricoccus pecuniae. Proteins placed by automatic annotation (unreviewed entries).

Sub-pathway: L-histidine from 5-phospho-alpha-D-ribose 1-diphosphate
Step 1 of 9: ATP phosphoribosyltransferase (EC 2.4.2.17). Genes: hisG (FHS87_000345, A0A840YEN0)
  1-(5-phospho-beta-D-ribosyl)-ATP + diphosphate = 5-phospho-alpha-D-ribose 1-diphosphate + ATP [RHEA:18473]
Step 2 of 9: phosphoribosyl-ATP diphosphatase (EC 3.6.1.31). Genes: hisE (FHS87_002208, A0A840YJ61)
  1-(5-phospho-beta-D-ribosyl)-ATP + H2O = 1-(5-phospho-beta-D-ribosyl)-5'-AMP + diphosphate + H(+) [RHEA:22828]
Step 3 of 9: phosphoribosyl-AMP cyclohydrolase (EC 3.5.4.19); phosphoribosyl-ATP diphosphatase (EC 3.6.1.31). Genes: hisI (FHS87_001425, A0A840XZU3)
  1-(5-phospho-beta-D-ribosyl)-5'-AMP + H2O = 1-(5-phospho-beta-D-ribosyl)-5-[(5-phospho-beta-D-ribosylamino)methylideneamino]imidazole-4-carboxamide [RHEA:20049]
  1-(5-phospho-beta-D-ribosyl)-ATP + H2O = 1-(5-phospho-beta-D-ribosyl)-5'-AMP + diphosphate + H(+) [RHEA:22828]
Step 4 of 9: 1-(5-phosphoribosyl)-5-[(5-phosphoribosylamino)methylideneamino]imidazole-4-carboxamide isomerase (EC 5.3.1.16). Genes: hisA (FHS87_002267, A0A840YI37)
  1-(5-phospho-beta-D-ribosyl)-5-[(5-phospho-beta-D-ribosylamino)methylideneamino]imidazole-4-carboxamide = 5-[(5-phospho-1-deoxy-D-ribulos-1-ylimino)methylamino]-1-(5-phospho-beta-D-ribosyl)imidazole-4-carboxamide [RHEA:15469]
Step 5 of 9: imidazole glycerol-phosphate synthase (EC 4.3.2.10). Genes: hisF (FHS87_002209, A0A840YJI0)
  5-[(5-phospho-1-deoxy-D-ribulos-1-ylimino)methylamino]-1-(5-phospho-beta-D-ribosyl)imidazole-4-carboxamide + L-glutamine = D-erythro-1-(imidazol-4-yl)glycerol 3-phosphate + 5-amino-1-(5-phospho-beta-D-ribosyl)imidazole-4-carboxamide + L-glutamate + H(+) [RHEA:24793]
Step 5 of 9: imidazole glycerol-phosphate synthase (EC 4.3.2.10); glutaminase (EC 3.5.1.2). Genes: hisH (FHS87_002265, A0A840Y3E9)
  5-[(5-phospho-1-deoxy-D-ribulos-1-ylimino)methylamino]-1-(5-phospho-beta-D-ribosyl)imidazole-4-carboxamide + L-glutamine = D-erythro-1-(imidazol-4-yl)glycerol 3-phosphate + 5-amino-1-(5-phospho-beta-D-ribosyl)imidazole-4-carboxamide + L-glutamate + H(+) [RHEA:24793]
  L-glutamine + H2O = L-glutamate + NH4(+) [RHEA:15889]
Step 6 of 9: imidazoleglycerol-phosphate dehydratase (EC 4.2.1.19). Genes: hisB (FHS87_002263, A0A840XZF5)
  D-erythro-1-(imidazol-4-yl)glycerol 3-phosphate = 3-(imidazol-4-yl)-2-oxopropyl phosphate + H2O [RHEA:11040]
Step 7 of 9: histidinol-phosphate transaminase (EC 2.6.1.9). Genes: hisC (FHS87_003754, A0A840YAF4)
  L-histidinol phosphate + 2-oxoglutarate = 3-(imidazol-4-yl)-2-oxopropyl phosphate + L-glutamate [RHEA:23744]
Step 8 of 9: histidinol-phosphatase (EC 3.1.3.15). Genes: FHS87_003176 (A0A840YJY5)
  L-histidinol phosphate + H2O = L-histidinol + phosphate [RHEA:14465]
Step 9 of 9: histidinol dehydrogenase (EC 1.1.1.23). Genes: hisD (FHS87_000344, A0A840YEM8)
  L-histidinol + 2 NAD(+) + H2O = L-histidine + 2 NADH + 3 H(+) [RHEA:20641]

Not placed at a step:
Other members. Genes: hisZ (FHS87_002876, A0A840YKQ9)

Pathway: L-histidine biosynthesis (amino-acid biosynthesis) in Muricoccus pecuniae.
